Organism: Phytoactinopolyspora alkaliphila. Proteins placed by automatic annotation (unreviewed entries).

Member: glucuronate isomerase (EC 5.3.1.12). Genes: uxaC (G1H11_02285, A0A6N9YGK9)
  D-glucuronate = D-fructuronate [RHEA:13049]
Member: glucuronate isomerase (EC 5.3.1.12). Genes: uxaC (G1H11_05790, A0A6N9YIX1)
  D-glucuronate = D-fructuronate [RHEA:13049]
  aldehydo-D-galacturonate = keto-D-tagaturonate [RHEA:27702]

Pathway: pentose and glucuronate interconversion (carbohydrate metabolism) in Phytoactinopolyspora alkaliphila.
